Lipid metabolism > fatty acid biosynthesis > endoplasmic reticulum-localized fatty acid elongase (FAE) system > fatty acid elongation complex > condensing enzyme activities > condensing enzyme (ELO)
Oryza alta, MapMan bin assignment (PLAZA 5.0)

Identifier: 5.1.6.1.4.2
Parent bin: Lipid metabolism > fatty acid biosynthesis > endoplasmic reticulum-localized fatty acid elongase (FAE) system > fatty acid elongation complex > condensing enzyme activities

Genes assigned to this bin (4):
- GWHGAZTO026173
- GWHGAZTO067844
- GWHGAZTO016046
- GWHGAZTO076120
